L-histidine biosynthesis in Leisingera methylohalidivorans DSM 14336

Class: Amino-acid biosynthesis. Proteins placed by automatic annotation (unreviewed entries).

Sub-pathway: L-histidine from 5-phospho-alpha-D-ribose 1-diphosphate
Step 1 of 9: ATP phosphoribosyltransferase (EC 2.4.2.17). Genes: hisG (METH_04050, V9VN10)
  1-(5-phospho-beta-D-ribosyl)-ATP + diphosphate = 5-phospho-alpha-D-ribose 1-diphosphate + ATP [RHEA:18473]
Step 2 of 9: phosphoribosyl-ATP diphosphatase (EC 3.6.1.31). Genes: hisE (METH_12705, V9VUQ7)
  1-(5-phospho-beta-D-ribosyl)-ATP + H2O = 1-(5-phospho-beta-D-ribosyl)-5'-AMP + diphosphate + H(+) [RHEA:22828]
Step 3 of 9: phosphoribosyl-AMP cyclohydrolase (EC 3.5.4.19); phosphoribosyl-ATP diphosphatase (EC 3.6.1.31). Genes: hisI (METH_10140, V9VUJ6)
  1-(5-phospho-beta-D-ribosyl)-5'-AMP + H2O = 1-(5-phospho-beta-D-ribosyl)-5-[(5-phospho-beta-D-ribosylamino)methylideneamino]imidazole-4-carboxamide [RHEA:20049]
  1-(5-phospho-beta-D-ribosyl)-ATP + H2O = 1-(5-phospho-beta-D-ribosyl)-5'-AMP + diphosphate + H(+) [RHEA:22828]
Step 4 of 9: 1-(5-phosphoribosyl)-5-[(5-phosphoribosylamino)methylideneamino]imidazole-4-carboxamide isomerase (EC 5.3.1.16). Genes: hisA (METH_09425, V9VVH0), hisA (METH_12680, V9VX12)
  1-(5-phospho-beta-D-ribosyl)-5-[(5-phospho-beta-D-ribosylamino)methylideneamino]imidazole-4-carboxamide = 5-[(5-phospho-1-deoxy-D-ribulos-1-ylimino)methylamino]-1-(5-phospho-beta-D-ribosyl)imidazole-4-carboxamide [RHEA:15469]
Step 5 of 9: imidazole glycerol-phosphate synthase (EC 4.3.2.10). Genes: hisF (METH_12700, V9VTT2)
  5-[(5-phospho-1-deoxy-D-ribulos-1-ylimino)methylamino]-1-(5-phospho-beta-D-ribosyl)imidazole-4-carboxamide + L-glutamine = D-erythro-1-(imidazol-4-yl)glycerol 3-phosphate + 5-amino-1-(5-phospho-beta-D-ribosyl)imidazole-4-carboxamide + L-glutamate + H(+) [RHEA:24793]
Step 5 of 9: imidazole glycerol-phosphate synthase (EC 4.3.2.10); glutaminase (EC 3.5.1.2). Genes: hisH (METH_12655, V9VX07)
  5-[(5-phospho-1-deoxy-D-ribulos-1-ylimino)methylamino]-1-(5-phospho-beta-D-ribosyl)imidazole-4-carboxamide + L-glutamine = D-erythro-1-(imidazol-4-yl)glycerol 3-phosphate + 5-amino-1-(5-phospho-beta-D-ribosyl)imidazole-4-carboxamide + L-glutamate + H(+) [RHEA:24793]
  L-glutamine + H2O = L-glutamate + NH4(+) [RHEA:15889]
Step 6 of 9: imidazoleglycerol-phosphate dehydratase (EC 4.2.1.19). Genes: hisB (METH_12650, V9VRP6)
  D-erythro-1-(imidazol-4-yl)glycerol 3-phosphate = 3-(imidazol-4-yl)-2-oxopropyl phosphate + H2O [RHEA:11040]
Step 7 of 9: histidinol-phosphate transaminase (EC 2.6.1.9). Genes: hisC (METH_04680, V9VQX2)
  L-histidinol phosphate + 2-oxoglutarate = 3-(imidazol-4-yl)-2-oxopropyl phosphate + L-glutamate [RHEA:23744]
Step 8 of 9: histidinol-phosphatase (EC 3.1.3.15). Genes: METH_05965 (V9VQQ3)
  L-histidinol phosphate + H2O = L-histidinol + phosphate [RHEA:14465]
Step 9 of 9: histidinol dehydrogenase (EC 1.1.1.23). Genes: hisD (METH_18300, V9VZJ4)
  L-histidinol + 2 NAD(+) + H2O = L-histidine + 2 NADH + 3 H(+) [RHEA:20641]
